Organism: Catharanthus roseus
Source: CroseusCyc enzyme list, placed on PMN pathways by enzyme name (computationally predicted pathway/genome database)

Steps:
1. D-glucopyranose 6-phosphate <=> α-D-glucopyranose 1-phosphate (EC 5.4.2.2)
   enzyme: phosphoglucomutase, encoded by CRO_126882, CRO_123294, CRO_105986, CRO_106026
2. α-D-glucopyranose 1-phosphate + UTP + H+ <=> UDP-α-D-glucose + diphosphate (EC 2.7.7.64, 2.7.7.9)
   no enzyme is linked to this step in the database

Genes (4): CRO_126882, CRO_123294, CRO_105986, CRO_106026

Pathway name: UDP-α-D-glucose biosynthesis I

Identifier: PWY-7343
Synonyms: UDP-D-glucose biosynthesis
Pathway class: UDP-sugar Biosynthesis
Part of: sucrose biosynthesis I (from photosynthesis)
Evidence in the reference record: experimental

Summary (from the reference record of this pathway):
D-glucose is an extremely abundant monosaccharide that is used as an energy source in most organisms, from bacteria to humans. In humans D-glucose is the key source of energy, through aerobic respiration, but other organisms can also metabolize glucose by anaerobic respiration and fermentation. D-Glucose is also used as a precursor for the synthesis of several important substances, such as cellulose and chitin. Many organisms store glucose as an energy and carbon reserve in the form of polymers such as starch and glycogen. In addition, D-glucose is often added onto certain proteins and lipids through glycosylation, which is often critical for their functioning. The form of D-glucose used in biosynthesis is the activated sugar-nucleotide form, and usually the UDP-derived form UDP-α-D-glucose. This common activated form of glucose participates in a variety of enzymatic reactions in the cell, including the synthesis of many polysaccharaides (such as glycogen, starch, laminarin and cellulose), disaccharides (such as sucrose and α,α-trehalose) and a very large number of β-glucosides. It is also the starting molecule for the synthesis of many modified sugars that participate in the synthesis of surface polysaccharides such as the O-antigens of Gram-negative bacteria and the S-layer of Gram-positive bacteria (see superpathway of UDP-glucose-derived O-antigen building blocks biosynthesis). UDP-α-D-glucose can be converted by the enzyme EC 5.1.3.2, UDP-glucose 4-epimerase into UDP-α-D-galactose, which is a precursor for many polysaccharides on its own. It has been suggested that UDP-D-glucose can also act as an extracellular signaling molecule [PMID 12695547].
